# RNA processing > RNA modification > mRNA methylation > adenosine N6-methylation > adenosine N6-methyltransferase complex > regulatory component FIP37

Organism: Oryza sativa Japonica Group
Source: MapMan bin assignment (MapMan store resource 541)

Genes assigned to this bin (1):
- LOC4341029 (FKBP12-interacting protein of 37 kDa)

Identifier: 16.2.5.1.1.3
Parent bin: RNA processing > RNA modification > mRNA methylation > adenosine N6-methylation > adenosine N6-methyltransferase complex
